EMBL GEMs Corynebacterium capitovis DSM 44611: Membrane Lipid Metabolism
Organism: Corynebacterium capitovis DSM 44611
45 reactions and 9 genes.
The model file names no subsystems; reactions are grouped by the subsystem or pathway that their identifiers have in BiGG, VMH, KEGG or MetaCyc, so a group may be only a fragment of its pathway.

- 3-Oxooctadecanoyl-CoA + CoA ⇌ Acetyl-CoA + Palmitoyl-CoA (n-C16:0CoA) in the cytosol. Acetyl-CoA acyltransferase (hexadecanoyl-CoA), (r), encoded by WP_018016712.1.
- 2 Acetyl-CoA ⇌ Acetoacetyl-CoA + CoA in the cytosol. Acetyl-CoA C-acetyltransferase (EC 2.3.1.9), encoded by WP_018016571.1 or WP_018016712.1 or WP_018017990.1.
- Acetoacetyl-CoA + H+ + NADH ⇌ (S)-3-Hydroxybutanoyl-CoA + NAD+ in the cytosol. 3-hydroxyacyl-CoA dehydrogenase (acetoacetyl-CoA) (EC 1.1.1.35), encoded by WP_018017229.1.
- (S)-3-Hydroxybutanoyl-CoA ⇌ Crotonoyl-CoA + H2O in the cytosol. 3-hydroxyacyl-CoA dehydratase (3-hydroxybutanoyl-CoA) (EC 4.2.1.55), encoded by WP_018017988.1 or WP_018017989.1 or WP_018018178.1.
- Butanoyl-CoA + FAD ⇌ Crotonoyl-CoA + FADH2 in the cytosol. Acyl-CoA dehydrogenase (butanoyl-CoA) (EC 1.3.99.3), no gene assigned.
- (S)-3-Hydroxybutanoyl-CoA + NAD+ → Acetoacetyl-CoA + H+ + NADH in the cytosol. 3-hydroxyacyl-CoA dehydrogenase (acetoacetyl-CoA) (EC 1.1.1.35), encoded by WP_018017983.1.
- Acetoacetyl-CoA + CoA → 2 Acetyl-CoA in the cytosol. 3-ketoacyl-CoA thiolase (EC 2.3.1.9), encoded by WP_018016712.1.
- Acetyl-CoA + Butanoyl-CoA ⇌ 3-Oxohexanoyl-CoA + CoA in the cytosol. Acetyl-CoA C-acyltransferase (butanoyl-CoA) (r) (EC 2.3.1.9), encoded by WP_018016712.1.
- 3-Oxohexanoyl-CoA + H+ + NADH ⇌ (S)-3-Hydroxyhexanoyl-CoA + NAD+ in the cytosol. 3-hydroxyacyl-CoA dehydrogenase (3-oxohexanoyl-CoA) (EC 1.1.1.35), encoded by WP_018016572.1 or WP_018017229.1.
- (S)-3-Hydroxyhexanoyl-CoA ⇌ H2O + Trans-Hex-2-enoyl-CoA in the cytosol. 3-hydroxyacyl-CoA dehydratase (3-hydroxyhexanoyl-CoA) (EC 4.2.1.74), encoded by WP_018017988.1 or WP_018017989.1 or WP_018018178.1.
- FAD + Hexanoyl-CoA (n-C6:0CoA) ⇌ FADH2 + Trans-Hex-2-enoyl-CoA in the cytosol. Acyl-CoA dehydrogenase (hexanoyl-CoA) (EC 1.3.99.3), no gene assigned.
- (S)-3-Hydroxyhexanoyl-CoA + NAD+ → 3-Oxohexanoyl-CoA + H+ + NADH in the cytosol. 3-hydroxyacyl-CoA dehydrogenase (3-oxohexanoyl-CoA) (EC 1.1.1.35), encoded by WP_018017983.1.
- Acetyl-CoA + Hexanoyl-CoA (n-C6:0CoA) ⇌ 3-Oxooctanoyl-CoA + CoA in the cytosol. Acetyl-CoA C-acyltransferase (hexanoyl-CoA) (r) (EC 2.3.1.9), encoded by WP_018016712.1.
- 3-Oxooctanoyl-CoA + H+ + NADH ⇌ (S)-3-Hydroxyoctanoyl-CoA + NAD+ in the cytosol. 3-hydroxyacyl-CoA dehydrogenase (3-oxooctanoyl-CoA) (EC 1.1.1.35), encoded by WP_018016572.1 or WP_018017229.1.
- (S)-3-Hydroxyoctanoyl-CoA ⇌ H2O + Trans-Oct-2-enoyl-CoA in the cytosol. 3-hydroxyacyl-CoA dehydratase (3-hydroxyoctanoyl-CoA) (EC 4.2.1.74), encoded by WP_018017988.1 or WP_018017989.1 or WP_018018178.1.
- FAD + Octanoyl-CoA (n-C8:0CoA) ⇌ FADH2 + Trans-Oct-2-enoyl-CoA in the cytosol. Acyl-CoA dehydrogenase (octanoyl-CoA) (EC 1.3.99.3), no gene assigned.
- (S)-3-Hydroxyoctanoyl-CoA + NAD+ → 3-Oxooctanoyl-CoA + H+ + NADH in the cytosol. 3-hydroxyacyl-CoA dehydrogenase (3-oxooctanoyl-CoA) (EC 1.1.1.35), encoded by WP_018017983.1.
- Acetyl-CoA + Octanoyl-CoA (n-C8:0CoA) ⇌ 3-Oxodecanoyl-CoA + CoA in the cytosol. Acetyl-CoA C-acyltransferase (octanoyl-CoA) (r) (EC 2.3.1.9), encoded by WP_018016712.1.
- 3-Oxodecanoyl-CoA + H+ + NADH ⇌ (S)-3-Hydroxydecanoyl-CoA + NAD+ in the cytosol. 3-hydroxyacyl-CoA dehydrogenase (3-oxodecanoyl-CoA) (EC 1.1.1.35), encoded by WP_018016572.1 or WP_018017229.1.
- (S)-3-Hydroxydecanoyl-CoA ⇌ Trans-Dec-2-enoyl-CoA + H2O in the cytosol. 3-hydroxyacyl-CoA dehydratase (3-hydroxydecanoyl-CoA) (EC 4.2.1.74), encoded by WP_018017988.1 or WP_018017989.1 or WP_018018178.1.
- Decanoyl-CoA (n-C10:0CoA) + FAD ⇌ Trans-Dec-2-enoyl-CoA + FADH2 in the cytosol. Acyl-CoA dehydrogenase (decanoyl-CoA) (EC 1.3.99.3), no gene assigned.
- (S)-3-Hydroxydecanoyl-CoA + NAD+ → 3-Oxodecanoyl-CoA + H+ + NADH in the cytosol. 3-hydroxyacyl-CoA dehydrogenase (3-oxodecanoyl-CoA) (EC 1.1.1.35), encoded by WP_018017983.1.
- Acetyl-CoA + Dodecanoyl-CoA (n-C12:0CoA) ⇌ 3-Oxotetradecanoyl-CoA + CoA in the cytosol. Acetyl-CoA C-acyltransferase (dodecanoyl-CoA) (r) (EC 2.3.1.9), encoded by WP_018016712.1.
- 3-Oxotetradecanoyl-CoA + H+ + NADH ⇌ (S)-3-Hydroxytetradecanoyl-CoA + NAD+ in the cytosol. 3-hydroxyacyl-CoA dehydrogenase (3-oxotetradecanoyl-CoA) (EC 1.1.1.35), encoded by WP_018016572.1 or WP_018017229.1.
- (S)-3-Hydroxytetradecanoyl-CoA ⇌ H2O + Trans-Tetradec-2-enoyl-CoA in the cytosol. 3-hydroxyacyl-CoA dehydratase (3-hydroxytetradecanoyl-CoA) (EC 4.2.1.74), encoded by WP_018017988.1 or WP_018017989.1 or WP_018018178.1.
- FAD + Tetradecanoyl-CoA (n-C14:0CoA) ⇌ FADH2 + Trans-Tetradec-2-enoyl-CoA in the cytosol. Acyl-CoA dehydrogenase (tetradecanoyl-CoA) (EC 1.3.99.3), no gene assigned.
- Tetradecenoyl-CoA (n-C14:1CoA) ⇌ Trans-Tetradec-2-enoyl-CoA in the cytosol. 3-cis-2-trans-enoyl-CoA isomerase (EC 5.3.3.8), encoded by WP_018017989.1 or WP_018018178.1.
- (S)-3-Hydroxytetradecanoyl-CoA + NAD+ → 3-Oxotetradecanoyl-CoA + H+ + NADH in the cytosol. 3-hydroxyacyl-CoA dehydrogenase (3-oxotetradecanoyl-CoA) (EC 1.1.1.35), encoded by WP_018017983.1.
- Acetyl-CoA + Tetradecanoyl-CoA (n-C14:0CoA) ⇌ 3-Oxohexadecanoyl-CoA + CoA in the cytosol. Acetyl-CoA C-acyltransferase (tetradecanoyl-CoA) (r) (EC 2.3.1.9), encoded by WP_018016712.1.
- 3-Oxohexadecanoyl-CoA + H+ + NADH ⇌ (S)-3-Hydroxyhexadecanoyl-CoA + NAD+ in the cytosol. 3-hydroxyacyl-CoA dehydrogenase (3-oxohexadecanoyl-CoA) (EC 1.1.1.35), encoded by WP_018016572.1 or WP_018017229.1.
- (S)-3-Hydroxyhexadecanoyl-CoA ⇌ H2O + Trans-Hexadec-2-enoyl-CoA in the cytosol. 3-hydroxyacyl-CoA dehydratase (3-hydroxyhexadecanoyl-CoA) (EC 4.2.1.74), encoded by WP_018017988.1 or WP_018017989.1 or WP_018018178.1.
- FAD + Palmitoyl-CoA (n-C16:0CoA) ⇌ FADH2 + Trans-Hexadec-2-enoyl-CoA in the cytosol. Acyl-CoA dehydrogenase (hexadecanoyl-CoA) (EC 1.3.99.3), no gene assigned.
- Hexadecenoyl-CoA (n-C16:1CoA) ⇌ Trans-Hexadec-2-enoyl-CoA in the cytosol. 3-cis-2-trans-enoyl-CoA isomerase (EC 5.3.3.8), encoded by WP_018017989.1 or WP_018018178.1.
- (S)-3-Hydroxyhexadecanoyl-CoA + NAD+ → 3-Oxohexadecanoyl-CoA + H+ + NADH in the cytosol. 3-hydroxyacyl-CoA dehydrogenase (3-oxohexadecanoyl-CoA) (EC 1.1.1.35), encoded by WP_018017983.1.
- Acetyl-CoA + ATP + Bicarbonate → ADP + H+ + Malonyl-CoA + Phosphate in the cytosol. Acetyl-CoA carboxylase (EC 6.4.1.2), no gene assigned.
- Acyl carrier protein + Malonyl-CoA ⇌ CoA + Malonyl-[acyl-carrier protein] in the cytosol. Malonyl-CoA-ACP transacylase (EC 2.3.1.86), no gene assigned.
- Dodecanoyl-CoA (n-C12:0CoA) + FAD → Trans-Dodec-2-enoyl-CoA + FADH2 in the cytosol. Acyl-CoA dehydrogenase (dodecanoyl-CoA) (EC 1.3.99.3), no gene assigned.
- (S)-3-Hydroxydodecanoyl-CoA ⇌ Trans-Dodec-2-enoyl-CoA + H2O in the cytosol. 3-hydroxyacyl-CoA dehydratase (3-hydroxydodecanoyl-CoA) (EC 4.2.1.74), encoded by WP_018017988.1 or WP_018017989.1 or WP_018018178.1.
- FAD + Stearoyl-CoA (n-C18:0CoA) ⇌ FADH2 + Trans-Octadec-2-enoyl-CoA in the cytosol. Acyl-CoA dehydrogenase (octadecanoyl-CoA), no gene assigned.
- Octadecenoyl-CoA (n-C18:1CoA) ⇌ Trans-Octadec-2-enoyl-CoA in the cytosol. 3-cis-2-trans-enoyl-CoA isomerase (EC 5.3.3.8), encoded by WP_018017989.1 or WP_018018178.1.
- (S)-3-Hydroxyoctadecanoyl-CoA ⇌ H2O + Trans-Octadec-2-enoyl-CoA in the cytosol. 3-hydroxyacyl-CoA dehydratase (3-hydroxyoctadecanoyl-CoA) (EC 4.2.1.134), encoded by WP_018017989.1 or WP_018018178.1.
- 3-Oxooctadecanoyl-CoA + H+ + NADH ⇌ (S)-3-Hydroxyoctadecanoyl-CoA + NAD+ in the cytosol. 3-hydroxyacyl-CoA dehydrogenase (3-oxooctadecanoyl-CoA), peroxisomal (EC 1.1.1.35), encoded by WP_018017229.1.
- 3-Oxododecanoyl-CoA + CoA → Acetyl-CoA + Decanoyl-CoA (n-C10:0CoA) in the cytosol. Acetyl-CoA C-acyltransferase (decanoyl-CoA) (r) (EC 2.3.1.9), encoded by WP_018016712.1.
- 3-Oxododecanoyl-CoA + H+ + NADH ⇌ (S)-3-Hydroxydodecanoyl-CoA + NAD+ in the cytosol. 3-hydroxyacyl-CoA dehydrogenase (3-oxododecanoyl-CoA) (EC 1.1.1.35), encoded by WP_018016572.1 or WP_018017229.1.
- (S)-3-Hydroxydodecanoyl-CoA + NAD+ → 3-Oxododecanoyl-CoA + H+ + NADH in the cytosol. 3-hydroxyacyl-CoA dehydrogenase (3-oxododecanoyl-CoA) (EC 1.1.1.35), encoded by WP_018017983.1.